Pathway: Peptidoglycan biosynthesis - Gordonia pseudamarae
KEGG pathway gpd00550
Organism: Gordonia pseudamarae (Prokaryotes > Bacteria > Actinomycetota > Gordonia)
Genes are placed on KEGG's reference pathway by orthology. The organism may not use every step.
Class: Metabolism > Glycan biosynthesis and metabolism

## Reactions
- UDP-N-acetyl-alpha-D-glucosamine => UDP-N-acetyl-3-(1-carboxyvinyl)-D-glucosamine. Phosphoenolpyruvate + UDP-N-acetyl-alpha-D-glucosamine <=> UDP-N-acetyl-3-(1-carboxyvinyl)-D-glucosamine + Orthophosphate (R00660, EC 2.5.1.7). Catalysed by UDP-N-acetylglucosamine 1-carboxyvinyltransferase: murA (GII33_08035).
- UDP-N-acetyl-3-(1-carboxyvinyl)-D-glucosamine => UDP-N-acetylmuramate. UDP-N-acetylmuramate + NAD+ <=> UDP-N-acetyl-3-(1-carboxyvinyl)-D-glucosamine + NADH + H+ (R03191, EC 1.3.1.98). Catalysed by UDP-N-acetylmuramate dehydrogenase: GII33_01800.
- UDP-N-acetylmuramate => UDP-N-acetylmuramoyl-L-alanine. ATP + UDP-N-acetylmuramate + L-Alanine <=> ADP + Orthophosphate + UDP-N-acetylmuramoyl-L-alanine (R03193, EC 6.3.2.8). Catalysed by UDP-N-acetylmuramate--alanine ligase: GII33_13365.
- UDP-N-acetylmuramoyl-L-alanine => UDP-N-acetylmuramoyl-L-alanyl-D-glutamate. ATP + UDP-N-acetylmuramoyl-L-alanine + D-Glutamate <=> ADP + Orthophosphate + UDP-N-acetylmuramoyl-L-alanyl-D-glutamate (R02783, EC 6.3.2.9). Catalysed by UDP-N-acetylmuramoylalanine--D-glutamate ligase: murD (GII33_13380).
- UDP-N-acetylmuramoyl-L-alanyl-gamma-D-glutamyl-L-lysine + D-Alanyl-D-alanine => UDPMurNAc(oyl-L-Ala-D-gamma-Glu-L-Lys-D-Ala-D-Ala). ATP + UDP-N-acetylmuramoyl-L-alanyl-gamma-D-glutamyl-L-lysine + D-Alanyl-D-alanine <=> ADP + Orthophosphate + UDPMurNAc(oyl-L-Ala-D-gamma-Glu-L-Lys-D-Ala-D-Ala) (R04573, EC 6.3.2.10). Catalysed by UDP-N-acetylmuramoyl-tripeptide--D-alanyl-D-alanine ligase: murF (GII33_21235).
- UDPMurNAc(oyl-L-Ala-D-gamma-Glu-L-Lys-D-Ala-D-Ala) + di-trans,poly-cis-Undecaprenyl phosphate => MurAc(oyl-L-Ala-D-gamma-Glu-L-Lys-D-Ala-D-Ala)-diphospho-undecaprenol. UDPMurNAc(oyl-L-Ala-D-gamma-Glu-L-Lys-D-Ala-D-Ala) + di-trans,poly-cis-Undecaprenyl phosphate <=> UMP + MurAc(oyl-L-Ala-D-gamma-Glu-L-Lys-D-Ala-D-Ala)-diphospho-undecaprenol (R05629, EC 2.7.8.13). Catalysed by phospho-N-acetylmuramoyl-pentapeptide-transferase: GII33_13385.
- MurAc(oyl-L-Ala-D-gamma-Glu-L-Lys-D-Ala-D-Ala)-diphospho-undecaprenol => Undecaprenyl-diphospho-N-acetylmuramoyl-(N-acetylglucosamine)-L-alanyl-gamma-D-glutamyl-L-lysyl-D-alanyl-D-alanine. MurAc(oyl-L-Ala-D-gamma-Glu-L-Lys-D-Ala-D-Ala)-diphospho-undecaprenol + UDP-N-acetyl-alpha-D-glucosamine <=> Undecaprenyl-diphospho-N-acetylmuramoyl-(N-acetylglucosamine)-L-alanyl-gamma-D-glutamyl-L-lysyl-D-alanyl-D-alanine + UDP (R05662, EC 2.4.1.227). Catalysed by UDP-N-acetylglucosamine--N-acetylmuramyl-(pentapeptide) pyrophosphoryl-undecaprenol N-acetylglucosamine transferase: murG (GII33_13370).
- Undecaprenyl-diphospho-N-acetylmuramoyl-(N-acetylglucosamine)-L-alanyl-gamma-D-glutamyl-L-lysyl-D-alanyl-D-alanine => Undecaprenyl-diphospho-N-acetylmuramoyl-(N-acetylglucosamine)-L-alanyl-D-isoglutaminyl-L-lysyl-D-alanyl-D-alanine. ATP + Undecaprenyl-diphospho-N-acetylmuramoyl-(N-acetylglucosamine)-L-alanyl-gamma-D-glutamyl-L-lysyl-D-alanyl-D-alanine + Ammonia <=> ADP + Orthophosphate + Undecaprenyl-diphospho-N-acetylmuramoyl-(N-acetylglucosamine)-L-alanyl-D-isoglutaminyl-L-lysyl-D-alanyl-D-alanine (R05030, EC 6.3.5.13). Catalysed by lipid II isoglutaminyl synthase (glutamine-hydrolysing): GII33_21005; lipid II isoglutaminyl synthase (glutamine-hydrolysing): GII33_21000.
- UDP-N-acetylmuramoyl-L-alanyl-D-glutamate => UDP-N-acetylmuramoyl-L-alanyl-gamma-D-glutamyl-meso-2,6-diaminopimelate. ATP + UDP-N-acetylmuramoyl-L-alanyl-D-glutamate + meso-2,6-Diaminoheptanedioate <=> ADP + Orthophosphate + UDP-N-acetylmuramoyl-L-alanyl-gamma-D-glutamyl-meso-2,6-diaminopimelate (R02788, EC 6.3.2.13). Catalysed by UDP-N-acetylmuramoyl-L-alanyl-D-glutamate--2,6-diaminopimelate ligase: GII33_13395.
- UDP-N-acetylmuramoyl-L-alanyl-gamma-D-glutamyl-meso-2,6-diaminopimelate + D-Alanyl-D-alanine => UDP-N-acetylmuramoyl-L-alanyl-D-glutamyl-6-carboxy-L-lysyl-D-alanyl-D-alanine. ATP + UDP-N-acetylmuramoyl-L-alanyl-gamma-D-glutamyl-meso-2,6-diaminopimelate + D-Alanyl-D-alanine <=> ADP + Orthophosphate + UDP-N-acetylmuramoyl-L-alanyl-D-glutamyl-6-carboxy-L-lysyl-D-alanyl-D-alanine (R04617, EC 6.3.2.10). Catalysed by UDP-N-acetylmuramoyl-tripeptide--D-alanyl-D-alanine ligase: murF.
- UDP-N-acetylmuramoyl-L-alanyl-D-glutamyl-6-carboxy-L-lysyl-D-alanyl-D-alanine + di-trans,poly-cis-Undecaprenyl phosphate => Undecaprenyl-diphospho-N-acetylmuramoyl-L-alanyl-D-glutamyl-meso-2,6-diaminopimeloyl-D-alanyl-D-alanine. UDP-N-acetylmuramoyl-L-alanyl-D-glutamyl-6-carboxy-L-lysyl-D-alanyl-D-alanine + di-trans,poly-cis-Undecaprenyl phosphate <=> UMP + Undecaprenyl-diphospho-N-acetylmuramoyl-L-alanyl-D-glutamyl-meso-2,6-diaminopimeloyl-D-alanyl-D-alanine (R05630, EC 2.7.8.13). Catalysed by phospho-N-acetylmuramoyl-pentapeptide-transferase: GII33_13385.
- Undecaprenyl-diphospho-N-acetylmuramoyl-L-alanyl-D-glutamyl-meso-2,6-diaminopimeloyl-D-alanyl-D-alanine => Undecaprenyl-diphospho-N-acetylmuramoyl-(N-acetylglucosamine)-L-alanyl-D-glutamyl-meso-2,6-diaminopimeloyl-D-alanyl-D-alanine. Undecaprenyl-diphospho-N-acetylmuramoyl-L-alanyl-D-glutamyl-meso-2,6-diaminopimeloyl-D-alanyl-D-alanine + UDP-N-acetyl-alpha-D-glucosamine <=> Undecaprenyl-diphospho-N-acetylmuramoyl-(N-acetylglucosamine)-L-alanyl-D-glutamyl-meso-2,6-diaminopimeloyl-D-alanyl-D-alanine + UDP (R05032, EC 2.4.1.227). Catalysed by UDP-N-acetylglucosamine--N-acetylmuramyl-(pentapeptide) pyrophosphoryl-undecaprenol N-acetylglucosamine transferase: murG.
- UDP-N-acetyl-3-(1-carboxyvinyl)-D-glucosamine => UDP-N-acetylmuramate. UDP-N-acetylmuramate + NADP+ <=> UDP-N-acetyl-3-(1-carboxyvinyl)-D-glucosamine + NADPH + H+ (R03192, EC 1.3.1.98). Catalysed by UDP-N-acetylmuramate dehydrogenase: GII33_01800.
- D-Alanine <=> D-Alanyl-D-alanine. ATP + 2 D-Alanine <=> ADP + Orthophosphate + D-Alanyl-D-alanine (R01150, EC 6.3.2.4). Catalysed by D-alanine-D-alanine ligase: GII33_21220.
- trans,trans-Farnesyl diphosphate => di-trans,poly-cis-Undecaprenyl diphosphate. trans,trans-Farnesyl diphosphate + 8 Isopentenyl diphosphate <=> di-trans,poly-cis-Undecaprenyl diphosphate + 8 Diphosphate (R06447, EC 2.5.1.31). Catalysed by undecaprenyl diphosphate synthase: GII33_14245.
- di-trans,poly-cis-Undecaprenyl diphosphate => di-trans,poly-cis-Undecaprenyl phosphate. di-trans,poly-cis-Undecaprenyl diphosphate + H2O <=> di-trans,poly-cis-Undecaprenyl phosphate + Orthophosphate (R05627, EC 3.6.1.27). Catalysed by undecaprenyl-diphosphatase: GII33_11290.

## Other genes on the map
- GII33_00235: cell division protein FtsW [K03588; EC 2.4.99.28]
- ftsW (GII33_13375): putative lipid II flippase FtsW [K03588; EC 2.4.99.28]
- GII33_13400: cell division protein FtsI [K03587; EC 3.4.16.4]
- GII33_00230: penicillin-binding protein 2 [K05364]
- GII33_03660: D-alanyl-D-alanine carboxypeptidase [K07259; EC 3.4.16.4, 3.4.21.-]
- GII33_02440: peptidase M15 [K07260; EC 3.4.17.14]
